MapMan bin: Photosynthesis > carbon dioxide-bicarbonate interconversion > alpha-type carbonic anhydrase
Species: Marchantia polymorpha
Database: MapMan bin assignment (PLAZA 5.0)
Identifier: 1.5.1
Parent bin: Photosynthesis > carbon dioxide-bicarbonate interconversion

Genes assigned to this bin (24):
- Mapoly0204s0003
- Mapoly0041s0087
- Mapoly0008s0097
- Mapoly0064s0075
- Mapoly0012s0070
- Mapoly0204s0002
- Mapoly0079s0066
- Mapoly0012s0065
- Mapoly0009s0057
- Mapoly0047s0102
- Mapoly0359s0002
- Mapoly0060s0019
- Mapoly0204s0001
- Mapoly0012s0063
- Mapoly0012s0062
- Mapoly0008s0080
- Mapoly0012s0071
- Mapoly0012s0067
- Mapoly0035s0110
- Mapoly0932s0001
- Mapoly0109s0051
- Mapoly0063s0074
- Mapoly0008s0109
- Mapoly0012s0068
